Fructose and mannose metabolism - Gibbsiella quercinecans
KEGG pathway gqu00051
Organism: Gibbsiella quercinecans (Prokaryotes > Bacteria > Enterobacteria > Gibbsiella)
Derived from the reference map by orthology, which does not show that the pathway is active here.
Class: Metabolism > Carbohydrate metabolism

Reactions
- D-Fructose 6-phosphate <=> D-Mannose 6-phosphate. D-Mannose 6-phosphate <=> D-Fructose 6-phosphate (R00772, EC 5.3.1.8). Catalysed by mannose-6-phosphate isomerase: AWC35_23435.
- D-Fructose => D-Fructose 6-phosphate. ATP + D-Fructose <=> ADP + D-Fructose 6-phosphate (R00760, EC 2.7.1.4). Catalysed by fructokinase: AWC35_07420, AWC35_14485, AWC35_15475.
- D-Fructose 6-phosphate => D-Fructose 1,6-bisphosphate. ATP + D-Fructose 6-phosphate <=> ADP + D-Fructose 1,6-bisphosphate (R00756, EC 2.7.1.11). Catalysed by 6-phosphofructokinase 1: AWC35_09530, AWC35_12090.
- D-Fructose 1,6-bisphosphate => D-Fructose 6-phosphate. D-Fructose 1,6-bisphosphate + H2O <=> D-Fructose 6-phosphate + Orthophosphate (R00762, EC 3.1.3.11). Catalysed by fructose-1,6-bisphosphatase II: AWC35_12120; fructose-1,6-bisphosphatase I: AWC35_09290.
- D-Fructose 1,6-bisphosphate <=> D-Glyceraldehyde 3-phosphate. D-Fructose 1,6-bisphosphate <=> Glycerone phosphate + D-Glyceraldehyde 3-phosphate (R01068, EC 4.1.2.13). Catalysed by fructose-bisphosphate aldolase, class II: AWC35_01840, AWC35_14490, AWC35_14495, AWC35_14635, AWC35_16130; fructose-bisphosphate aldolase, class I: AWC35_18325.
- D-Glyceraldehyde 3-phosphate <=> Glycerone phosphate (R01015, EC 5.3.1.1). Catalysed by triosephosphate isomerase (TIM): AWC35_12100.
- D-Fructose 1-phosphate <=> Glycerone phosphate + D-Glyceraldehyde (R02568, EC 4.1.2.13). Catalysed by fructose-bisphosphate aldolase, class II: AWC35_01840, AWC35_14490, AWC35_14495, AWC35_14635, AWC35_16130; fructose-bisphosphate aldolase, class I: AWC35_18325.
- D-Fructose 1-phosphate => D-Fructose 1,6-bisphosphate. ATP + D-Fructose 1-phosphate <=> ADP + D-Fructose 1,6-bisphosphate (R13203, EC 2.7.1.56). Catalysed by 1-phosphofructokinase: fruK (AWC35_03690).
- D-Fructose => D-Fructose 1-phosphate. Protein N(pi)-phospho-L-histidine + D-Fructose <=> Protein histidine + D-Fructose 1-phosphate (R03232, EC 2.7.1.202). Catalysed by fructose PTS system EIIA component: AWC35_01855, AWC35_14510, AWC35_14645; fructose PTS system EIIB component: AWC35_01850, AWC35_14505; fructose PTS system EIIBC or EIIC component: AWC35_01845, AWC35_03685, AWC35_14500, AWC35_14640.
- D-Mannose => D-Mannose 6-phosphate. Protein N(pi)-phospho-L-histidine + D-Mannose <=> Protein histidine + D-Mannose 6-phosphate (R02630, EC 2.7.1.191). Catalysed by mannose PTS system EIIAB component: AWC35_22400; mannose PTS system EIIC component: AWC35_02145, AWC35_22395; mannose PTS system EIID component: AWC35_02140, AWC35_22390.
- 2-(alpha-D-Mannosyl)-3-phosphoglycerate => 2-O-(alpha-D-Mannosyl)-D-glycerate. 2-(alpha-D-Mannosyl)-3-phosphoglycerate + H2O <=> 2-O-(alpha-D-Mannosyl)-D-glycerate + Orthophosphate (R05790, EC 3.1.3.70). Catalysed by mannosyl-3-phosphoglycerate phosphatase: AWC35_23985.
- L-Rhamnose <=> L-Rhamnulose (R02437, EC 5.3.1.14). Catalysed by L-rhamnose isomerase: AWC35_13640.
- L-Rhamnulose => L-Rhamnulose 1-phosphate. ATP + L-Rhamnulose <=> ADP + L-Rhamnulose 1-phosphate (R03014, EC 2.7.1.5). Catalysed by rhamnulokinase: AWC35_13645.
- L-Rhamnulose 1-phosphate => (S)-Lactaldehyde + Glycerone phosphate. L-Rhamnulose 1-phosphate <=> Glycerone phosphate + (S)-Lactaldehyde (R02263, EC 4.1.2.19). Catalysed by rhamnulose-1-phosphate aldolase: AWC35_13635.
- L-Rhamnonate => 2-Dehydro-3-deoxy-L-rhamnonate. L-Rhamnonate <=> 2-Dehydro-3-deoxy-L-rhamnonate + H2O (R03774, EC 4.2.1.90). Catalysed by L-rhamnonate dehydratase: AWC35_10455.
- D-Sorbitol <=> D-Fructose. D-Sorbitol + NAD+ <=> D-Fructose + NADH + H+ (R00875, EC 1.1.1.14). Catalysed by L-iditol 2-dehydrogenase: AWC35_20710.
- alpha-D-Glucose <=> D-Fructose (R00878, EC 5.3.1.5). Catalysed by xylose isomerase: AWC35_02910, AWC35_11040.
- D-Sorbitol => Sorbitol 6-phosphate. Protein N(pi)-phospho-L-histidine + D-Sorbitol <=> Protein histidine + Sorbitol 6-phosphate (R05820, EC 2.7.1.198). Catalysed by glucitol/sorbitol PTS system EIIA component: AWC35_18310, AWC35_18675; glucitol/sorbitol PTS system EIIB component: srlE (AWC35_18315); glucitol/sorbitol PTS system EIIC component: srlA (AWC35_18320).
- Sorbitol 6-phosphate <=> Sorbose 1-phosphate. Sorbitol 6-phosphate + NADP+ <=> Sorbose 1-phosphate + NADPH + H+ (R03234, EC 1.1.1.-). Catalysed by L-sorbose 1-phosphate reductase: AWC35_15425.
- Sorbitol 6-phosphate <=> D-Fructose 6-phosphate. Sorbitol 6-phosphate + NAD+ <=> D-Fructose 6-phosphate + NADH + H+ (R07133, EC 1.1.1.140). Catalysed by sorbitol-6-phosphate 2-dehydrogenase: AWC35_15450, AWC35_18305.
- L-Fucose <=> L-Fuculose (R03163, EC 5.3.1.25, 5.3.1.3). Catalysed by L-fucose/D-arabinose isomerase: fucI (AWC35_09890).
- L-Fuculose => L-Fuculose 1-phosphate. ATP + L-Fuculose <=> ADP + L-Fuculose 1-phosphate (R03241, EC 2.7.1.51). Catalysed by L-fuculokinase: AWC35_09895.
- L-Fuculose 1-phosphate => (S)-Lactaldehyde + Glycerone phosphate. L-Fuculose 1-phosphate <=> Glycerone phosphate + (S)-Lactaldehyde (R02262, EC 4.1.2.17). Catalysed by L-fuculose-phosphate aldolase: AWC35_09860.
- D-Allose => D-Allose 6-phosphate. ATP + D-Allose <=> ADP + D-Allose 6-phosphate (R03576, EC 2.7.1.55). Catalysed by allose kinase: AWC35_06910, AWC35_14225.
- D-Allose 6-phosphate <=> D-Allulose 6-phosphate (R09030, EC 5.3.1.6). Catalysed by ribose 5-phosphate isomerase B: AWC35_06880, AWC35_18670.
- L-Sorbose => Sorbose 1-phosphate. Protein N(pi)-phospho-L-histidine + L-Sorbose <=> Protein histidine + Sorbose 1-phosphate (R04076, EC 2.7.1.206). Catalysed by sorbose PTS system EIIA component: AWC35_15445; sorbose PTS system EIIB component: AWC35_15440; sorbose PTS system EIIC component: AWC35_15435; sorbose PTS system EIID component: AWC35_15430.
- L-Fucose => L-Fucono-1,5-lactone. L-Fucose + NAD+ <=> L-Fucono-1,5-lactone + NADH + H+ (R08926, EC 1.1.1.122). Catalysed by D-threo-aldose 1-dehydrogenase: AWC35_03305.
- alpha-L-Fucopyranose <=> beta-L-Fucopyranose (R10764, EC 5.1.3.29). Catalysed by L-fucose mutarotase: AWC35_09900.
- D-Mannitol 1-phosphate <=> D-Fructose 6-phosphate. D-Mannitol 1-phosphate + NAD+ <=> D-Fructose 6-phosphate + NADH + H+ (R00758, EC 1.1.1.17). Catalysed by mannitol-1-phosphate 5-dehydrogenase: AWC35_11155.
- Mannitol <=> D-Fructose. Mannitol + NAD+ <=> D-Fructose + NADH + H+ (R00868, EC 1.1.1.11). Catalysed by D-arabinitol 4-dehydrogenase: AWC35_14030, AWC35_24060.
- D-Mannitol 1-phosphate <=> Mannitol. D-Mannitol 1-phosphate + H2O <=> Mannitol + Orthophosphate (R02167, EC 3.1.3.22). Catalysed by mannitol-1-/sugar-/sorbitol-6-phosphatase: AWC35_12650, AWC35_19715; mannitol-1-/sugar-/sorbitol-6-/2-deoxyglucose-6-phosphatase: AWC35_22800.
- Mannitol => D-Mannitol 1-phosphate. Protein N(pi)-phospho-L-histidine + Mannitol <=> Protein histidine + D-Mannitol 1-phosphate (R02704, EC 2.7.1.197). Catalysed by mannitol PTS system EIICBA or EIICB component: AWC35_11160.
